# evm.TU.supercontig_53.160 targets

Organism: Carica papaya
Source: PlantRegMap
Method: promoter scan with the factor's binding motif, no further support

Genes with the motif in their promoter (728):
evm.TU.contig_26900 evm.TU.contig_27094 evm.TU.contig_29821 evm.TU.contig_30361 evm.TU.contig_31433 evm.TU.contig_32224 evm.TU.contig_32354 evm.TU.contig_32448 evm.TU.contig_33226 evm.TU.contig_33359 evm.TU.contig_33369 evm.TU.contig_33459 evm.TU.contig_33526 evm.TU.contig_33915 evm.TU.contig_34066 evm.TU.contig_34487 evm.TU.contig_34632 evm.TU.contig_34860 evm.TU.contig_34956 evm.TU.contig_35039 evm.TU.contig_35152 evm.TU.contig_35551 evm.TU.contig_35560 evm.TU.contig_36119 evm.TU.contig_36278
evm.TU.contig_36918 evm.TU.contig_36952 evm.TU.contig_36992 evm.TU.contig_37181 evm.TU.contig_37496 evm.TU.contig_37589 evm.TU.contig_37912 evm.TU.contig_38685 evm.TU.contig_38705 evm.TU.contig_38868 evm.TU.contig_38982 evm.TU.contig_39307 evm.TU.contig_39365 evm.TU.contig_39758 evm.TU.contig_40875 evm.TU.contig_41265 evm.TU.contig_41462 evm.TU.contig_42276 evm.TU.contig_42358 evm.TU.contig_42374 evm.TU.contig_42500 evm.TU.contig_44004 evm.TU.contig_44244 evm.TU.contig_44268 evm.TU.contig_44394
evm.TU.contig_44679 evm.TU.contig_45560 evm.TU.contig_46822 evm.TU.contig_46911 evm.TU.contig_46932 evm.TU.contig_47958 evm.TU.supercontig_0.119 evm.TU.supercontig_0.154 evm.TU.supercontig_0.166 evm.TU.supercontig_0.174 evm.TU.supercontig_0.175 evm.TU.supercontig_0.19 evm.TU.supercontig_0.37 evm.TU.supercontig_0.51 evm.TU.supercontig_0.57 evm.TU.supercontig_0.60 evm.TU.supercontig_0.84 evm.TU.supercontig_1.109 evm.TU.supercontig_1.119 evm.TU.supercontig_1.160 evm.TU.supercontig_1.202 evm.TU.supercontig_1.238 evm.TU.supercontig_1.257 evm.TU.supercontig_1.274 evm.TU.supercontig_1.306
evm.TU.supercontig_1.377 evm.TU.supercontig_1.390 evm.TU.supercontig_1.430 evm.TU.supercontig_1.93 evm.TU.supercontig_10.145 evm.TU.supercontig_10.160 evm.TU.supercontig_10.192 evm.TU.supercontig_10.230 evm.TU.supercontig_10.63 evm.TU.supercontig_103.73 evm.TU.supercontig_104.47 evm.TU.supercontig_104.77 evm.TU.supercontig_105.3 evm.TU.supercontig_106.107 evm.TU.supercontig_106.113 evm.TU.supercontig_106.22 evm.TU.supercontig_106.5 evm.TU.supercontig_106.6 evm.TU.supercontig_106.60 evm.TU.supercontig_106.68 evm.TU.supercontig_107.1 evm.TU.supercontig_107.2 evm.TU.supercontig_107.23 evm.TU.supercontig_107.25 evm.TU.supercontig_1071.3
evm.TU.supercontig_1077.4 evm.TU.supercontig_108.26 evm.TU.supercontig_108.76 evm.TU.supercontig_109.16 evm.TU.supercontig_109.35 evm.TU.supercontig_11.114 evm.TU.supercontig_11.156 evm.TU.supercontig_11.16 evm.TU.supercontig_11.177 evm.TU.supercontig_11.3 evm.TU.supercontig_11.63 evm.TU.supercontig_11.67 evm.TU.supercontig_11.80 evm.TU.supercontig_11.84 evm.TU.supercontig_11.99 evm.TU.supercontig_110.30 evm.TU.supercontig_111.41 evm.TU.supercontig_111.54 evm.TU.supercontig_112.22 evm.TU.supercontig_112.50 evm.TU.supercontig_112.66 evm.TU.supercontig_112.82 evm.TU.supercontig_113.27 evm.TU.supercontig_113.9 evm.TU.supercontig_1133.2
evm.TU.supercontig_1136.2 evm.TU.supercontig_114.1 evm.TU.supercontig_114.43 evm.TU.supercontig_115.17 evm.TU.supercontig_115.2 evm.TU.supercontig_115.3 evm.TU.supercontig_115.31 evm.TU.supercontig_115.70 evm.TU.supercontig_116.34 evm.TU.supercontig_116.39 evm.TU.supercontig_116.48 evm.TU.supercontig_119.28 evm.TU.supercontig_119.80 evm.TU.supercontig_12.151 evm.TU.supercontig_12.169 evm.TU.supercontig_12.171 evm.TU.supercontig_12.234 evm.TU.supercontig_12.249 evm.TU.supercontig_12.284 evm.TU.supercontig_12.289 evm.TU.supercontig_12.35 evm.TU.supercontig_12.48 evm.TU.supercontig_120.48 evm.TU.supercontig_1205.2 evm.TU.supercontig_121.20
evm.TU.supercontig_122.20 evm.TU.supercontig_1227.1 evm.TU.supercontig_123.28 evm.TU.supercontig_123.41 evm.TU.supercontig_123.56 evm.TU.supercontig_123.7 evm.TU.supercontig_124.11 evm.TU.supercontig_124.56 evm.TU.supercontig_125.8 evm.TU.supercontig_1250.2 evm.TU.supercontig_126.40 evm.TU.supercontig_127.24 evm.TU.supercontig_128.17 evm.TU.supercontig_128.20 evm.TU.supercontig_128.62 evm.TU.supercontig_129.49 evm.TU.supercontig_129.56 evm.TU.supercontig_13.138 evm.TU.supercontig_13.161 evm.TU.supercontig_13.190 evm.TU.supercontig_13.23 evm.TU.supercontig_13.288 evm.TU.supercontig_13.309 evm.TU.supercontig_13.70 evm.TU.supercontig_13.79
evm.TU.supercontig_13.97 evm.TU.supercontig_130.41 evm.TU.supercontig_130.83 evm.TU.supercontig_131.18 evm.TU.supercontig_131.35 evm.TU.supercontig_131.40 evm.TU.supercontig_131.41 evm.TU.supercontig_131.45 evm.TU.supercontig_131.90 evm.TU.supercontig_132.43 evm.TU.supercontig_132.5 evm.TU.supercontig_1339.1 evm.TU.supercontig_134.7 evm.TU.supercontig_135.20 evm.TU.supercontig_1351.1 evm.TU.supercontig_136.3 evm.TU.supercontig_136.72 evm.TU.supercontig_137.27 evm.TU.supercontig_138.18 evm.TU.supercontig_138.3 evm.TU.supercontig_138.55 evm.TU.supercontig_14.11 evm.TU.supercontig_14.114 evm.TU.supercontig_14.126 evm.TU.supercontig_14.147
evm.TU.supercontig_14.189 evm.TU.supercontig_14.199 evm.TU.supercontig_14.224 evm.TU.supercontig_14.46 evm.TU.supercontig_14.7 evm.TU.supercontig_14.8 evm.TU.supercontig_14.86 evm.TU.supercontig_1400.2 evm.TU.supercontig_1414.4 evm.TU.supercontig_142.30 evm.TU.supercontig_142.41 evm.TU.supercontig_142.59 evm.TU.supercontig_142.6 evm.TU.supercontig_1456.1 evm.TU.supercontig_1458.2 evm.TU.supercontig_146.5 evm.TU.supercontig_146.72 evm.TU.supercontig_147.13 evm.TU.supercontig_147.28 evm.TU.supercontig_148.14 evm.TU.supercontig_149.15 evm.TU.supercontig_149.5 evm.TU.supercontig_149.7 evm.TU.supercontig_15.129 evm.TU.supercontig_15.32
evm.TU.supercontig_15.50 evm.TU.supercontig_15.62 evm.TU.supercontig_15.64 evm.TU.supercontig_15.97 evm.TU.supercontig_150.2 evm.TU.supercontig_150.24 evm.TU.supercontig_150.57 evm.TU.supercontig_151.19 evm.TU.supercontig_151.46 evm.TU.supercontig_151.49 evm.TU.supercontig_151.53 evm.TU.supercontig_152.18 evm.TU.supercontig_152.47 evm.TU.supercontig_152.49 evm.TU.supercontig_152.61 evm.TU.supercontig_152.69 evm.TU.supercontig_153.1 evm.TU.supercontig_154.3 evm.TU.supercontig_155.22 evm.TU.supercontig_155.33 evm.TU.supercontig_1556.4 evm.TU.supercontig_156.16 evm.TU.supercontig_157.25 evm.TU.supercontig_157.5 evm.TU.supercontig_157.58
evm.TU.supercontig_159.2 evm.TU.supercontig_16.118 evm.TU.supercontig_16.13 evm.TU.supercontig_16.191 evm.TU.supercontig_161.7 evm.TU.supercontig_162.12 evm.TU.supercontig_162.15 evm.TU.supercontig_162.8 evm.TU.supercontig_165.4 evm.TU.supercontig_165.48 evm.TU.supercontig_166.14 evm.TU.supercontig_166.45 evm.TU.supercontig_167.25 evm.TU.supercontig_168.18 evm.TU.supercontig_17.14 evm.TU.supercontig_17.203 evm.TU.supercontig_17.231 evm.TU.supercontig_170.14 evm.TU.supercontig_170.52 evm.TU.supercontig_173.3 evm.TU.supercontig_176.2 evm.TU.supercontig_178.23 evm.TU.supercontig_18.12 evm.TU.supercontig_18.123 evm.TU.supercontig_18.14
evm.TU.supercontig_18.159 evm.TU.supercontig_180.14 evm.TU.supercontig_180.15 evm.TU.supercontig_181.22 evm.TU.supercontig_181.23 evm.TU.supercontig_184.5 evm.TU.supercontig_1849.2 evm.TU.supercontig_1868.2 evm.TU.supercontig_187.30 evm.TU.supercontig_189.18 evm.TU.supercontig_189.8 evm.TU.supercontig_19.1 evm.TU.supercontig_19.155 evm.TU.supercontig_19.161 evm.TU.supercontig_19.177 evm.TU.supercontig_19.210 evm.TU.supercontig_19.211 evm.TU.supercontig_19.231 evm.TU.supercontig_19.267 evm.TU.supercontig_19.83 evm.TU.supercontig_190.4 evm.TU.supercontig_1921.2 evm.TU.supercontig_198.40 evm.TU.supercontig_2.100 evm.TU.supercontig_2.112
evm.TU.supercontig_2.214 evm.TU.supercontig_2.342 evm.TU.supercontig_2.391 evm.TU.supercontig_2.417 evm.TU.supercontig_2.429 evm.TU.supercontig_20.156 evm.TU.supercontig_20.25 evm.TU.supercontig_20.5 evm.TU.supercontig_201.4 evm.TU.supercontig_201.8 evm.TU.supercontig_203.2 evm.TU.supercontig_2033.1 evm.TU.supercontig_205.18 evm.TU.supercontig_205.22 evm.TU.supercontig_205.27 evm.TU.supercontig_207.13 evm.TU.supercontig_207.14 evm.TU.supercontig_208.2 evm.TU.supercontig_2085.1 evm.TU.supercontig_21.150 evm.TU.supercontig_21.195 evm.TU.supercontig_21.197 evm.TU.supercontig_21.222 evm.TU.supercontig_21.226 evm.TU.supercontig_21.237
evm.TU.supercontig_21.66 evm.TU.supercontig_210.10 evm.TU.supercontig_210.13 evm.TU.supercontig_211.5 evm.TU.supercontig_216.15 evm.TU.supercontig_216.24 evm.TU.supercontig_22.38 evm.TU.supercontig_22.75 evm.TU.supercontig_221.5 evm.TU.supercontig_2215.3 evm.TU.supercontig_2225.1 evm.TU.supercontig_225.5 evm.TU.supercontig_227.4 evm.TU.supercontig_2298.3 evm.TU.supercontig_23.115 evm.TU.supercontig_23.155 evm.TU.supercontig_23.166 evm.TU.supercontig_23.170 evm.TU.supercontig_23.33 evm.TU.supercontig_23.35 evm.TU.supercontig_232.11 evm.TU.supercontig_232.8 evm.TU.supercontig_233.21 evm.TU.supercontig_2332.1 evm.TU.supercontig_24.31
evm.TU.supercontig_242.7 evm.TU.supercontig_244.8 evm.TU.supercontig_25.192 evm.TU.supercontig_25.47 evm.TU.supercontig_25.79 evm.TU.supercontig_252.3 evm.TU.supercontig_252.9 evm.TU.supercontig_253.1 evm.TU.supercontig_258.7 evm.TU.supercontig_2587.1 evm.TU.supercontig_26.107 evm.TU.supercontig_26.117 evm.TU.supercontig_26.144 evm.TU.supercontig_26.15 evm.TU.supercontig_26.158 evm.TU.supercontig_26.219 evm.TU.supercontig_26.238 evm.TU.supercontig_26.258 evm.TU.supercontig_26.318 evm.TU.supercontig_26.35 evm.TU.supercontig_26.63 evm.TU.supercontig_26.75 evm.TU.supercontig_26.94 evm.TU.supercontig_2619.1 evm.TU.supercontig_263.9
evm.TU.supercontig_264.15 evm.TU.supercontig_27.147 evm.TU.supercontig_27.208 evm.TU.supercontig_27.5 evm.TU.supercontig_27.53 evm.TU.supercontig_27.93 evm.TU.supercontig_2720.1 evm.TU.supercontig_273.2 evm.TU.supercontig_273.5 evm.TU.supercontig_2750.2 evm.TU.supercontig_2794.3 evm.TU.supercontig_28.93 evm.TU.supercontig_285.2 evm.TU.supercontig_285.9 evm.TU.supercontig_286.7 evm.TU.supercontig_29.13 evm.TU.supercontig_29.136 evm.TU.supercontig_29.158 evm.TU.supercontig_29.167 evm.TU.supercontig_29.29 evm.TU.supercontig_2939.1 evm.TU.supercontig_2981.1 evm.TU.supercontig_3.134 evm.TU.supercontig_3.146 evm.TU.supercontig_3.192
evm.TU.supercontig_3.200 evm.TU.supercontig_3.290 evm.TU.supercontig_3.303 evm.TU.supercontig_3.369 evm.TU.supercontig_3.377 evm.TU.supercontig_3.471 evm.TU.supercontig_3.519 evm.TU.supercontig_3.94 evm.TU.supercontig_30.109 evm.TU.supercontig_30.129 evm.TU.supercontig_30.19 evm.TU.supercontig_3006.2 evm.TU.supercontig_303.6 evm.TU.supercontig_3060.1 evm.TU.supercontig_3064.1 evm.TU.supercontig_3064.2 evm.TU.supercontig_308.2 evm.TU.supercontig_309.8 evm.TU.supercontig_31.10 evm.TU.supercontig_31.17 evm.TU.supercontig_31.52 evm.TU.supercontig_31.61 evm.TU.supercontig_311.6 evm.TU.supercontig_314.3 evm.TU.supercontig_32.130
evm.TU.supercontig_32.73 evm.TU.supercontig_32.75 evm.TU.supercontig_33.101 evm.TU.supercontig_33.12 evm.TU.supercontig_33.129 evm.TU.supercontig_33.158 evm.TU.supercontig_33.16 evm.TU.supercontig_33.184 evm.TU.supercontig_33.185 evm.TU.supercontig_33.191 evm.TU.supercontig_33.194 evm.TU.supercontig_33.204 evm.TU.supercontig_332.3 evm.TU.supercontig_336.8 evm.TU.supercontig_34.10 evm.TU.supercontig_34.2 evm.TU.supercontig_34.47 evm.TU.supercontig_34.5 evm.TU.supercontig_34.53 evm.TU.supercontig_35.60 evm.TU.supercontig_35.62 evm.TU.supercontig_35.65 evm.TU.supercontig_35.75 evm.TU.supercontig_36.139 evm.TU.supercontig_368.3
evm.TU.supercontig_37.116 evm.TU.supercontig_37.23 evm.TU.supercontig_37.230 evm.TU.supercontig_37.38 evm.TU.supercontig_37.48 evm.TU.supercontig_37.57 evm.TU.supercontig_37.72 evm.TU.supercontig_37.89 evm.TU.supercontig_373.7 evm.TU.supercontig_38.26 evm.TU.supercontig_380.5 evm.TU.supercontig_39.12 evm.TU.supercontig_39.58 evm.TU.supercontig_39.68 evm.TU.supercontig_39.99 evm.TU.supercontig_3946.1 evm.TU.supercontig_4.108 evm.TU.supercontig_4.136 evm.TU.supercontig_4.141 evm.TU.supercontig_4.188 evm.TU.supercontig_4.196 evm.TU.supercontig_4.221 evm.TU.supercontig_4.3 evm.TU.supercontig_4.45 evm.TU.supercontig_4.52
evm.TU.supercontig_40.47 evm.TU.supercontig_40.86 evm.TU.supercontig_41.99 evm.TU.supercontig_415.1 evm.TU.supercontig_418.3 evm.TU.supercontig_42.100 evm.TU.supercontig_42.110 evm.TU.supercontig_42.116 evm.TU.supercontig_42.180 evm.TU.supercontig_42.20 evm.TU.supercontig_42.36 evm.TU.supercontig_42.65 evm.TU.supercontig_420.3 evm.TU.supercontig_428.1 evm.TU.supercontig_43.140 evm.TU.supercontig_43.8 evm.TU.supercontig_44.12 evm.TU.supercontig_44.133 evm.TU.supercontig_44.18 evm.TU.supercontig_44.27 evm.TU.supercontig_44.69 evm.TU.supercontig_445.3 evm.TU.supercontig_45.13 evm.TU.supercontig_45.14 evm.TU.supercontig_45.44
evm.TU.supercontig_46.17 evm.TU.supercontig_46.2 evm.TU.supercontig_46.36 evm.TU.supercontig_46.37 evm.TU.supercontig_46.72 evm.TU.supercontig_476.3 evm.TU.supercontig_48.141 evm.TU.supercontig_48.146 evm.TU.supercontig_48.162 evm.TU.supercontig_48.224 evm.TU.supercontig_48.39 evm.TU.supercontig_48.79 evm.TU.supercontig_48.8 evm.TU.supercontig_48.9 evm.TU.supercontig_489.1 evm.TU.supercontig_489.6 evm.TU.supercontig_49.100 evm.TU.supercontig_49.152 evm.TU.supercontig_49.16 evm.TU.supercontig_49.18 evm.TU.supercontig_49.95 evm.TU.supercontig_5.103 evm.TU.supercontig_5.131 evm.TU.supercontig_5.153 evm.TU.supercontig_5.198
evm.TU.supercontig_5.227 evm.TU.supercontig_5.240 evm.TU.supercontig_5.246 evm.TU.supercontig_5.256 evm.TU.supercontig_5.264 evm.TU.supercontig_5.269 evm.TU.supercontig_5.287 evm.TU.supercontig_5.320 evm.TU.supercontig_5.323 evm.TU.supercontig_5.353 evm.TU.supercontig_5.44 evm.TU.supercontig_5.50 evm.TU.supercontig_5.76 evm.TU.supercontig_50.34 evm.TU.supercontig_50.74 evm.TU.supercontig_51.107 evm.TU.supercontig_51.110 evm.TU.supercontig_51.116 evm.TU.supercontig_51.160 evm.TU.supercontig_51.18 evm.TU.supercontig_52.139 evm.TU.supercontig_52.157 evm.TU.supercontig_53.15 evm.TU.supercontig_53.6 evm.TU.supercontig_53.73
evm.TU.supercontig_53.77 evm.TU.supercontig_55.182 evm.TU.supercontig_55.3 evm.TU.supercontig_55.63 evm.TU.supercontig_55.86 evm.TU.supercontig_557.1 evm.TU.supercontig_56.1 evm.TU.supercontig_56.25 evm.TU.supercontig_56.63 evm.TU.supercontig_56.81 evm.TU.supercontig_56.83 evm.TU.supercontig_57.35 evm.TU.supercontig_57.53 evm.TU.supercontig_57.56 evm.TU.supercontig_57.69 evm.TU.supercontig_57.70 evm.TU.supercontig_59.136 evm.TU.supercontig_59.40 evm.TU.supercontig_6.11 evm.TU.supercontig_6.110 evm.TU.supercontig_6.20 evm.TU.supercontig_6.246 evm.TU.supercontig_6.277 evm.TU.supercontig_6.361 evm.TU.supercontig_6.362
evm.TU.supercontig_6.376 evm.TU.supercontig_6.407 evm.TU.supercontig_6.81 evm.TU.supercontig_60.32 evm.TU.supercontig_60.44 evm.TU.supercontig_60.67 evm.TU.supercontig_603.1 evm.TU.supercontig_61.1 evm.TU.supercontig_61.50 evm.TU.supercontig_62.146 evm.TU.supercontig_62.30 evm.TU.supercontig_62.93 evm.TU.supercontig_622.1 evm.TU.supercontig_63.25 evm.TU.supercontig_63.32 evm.TU.supercontig_63.49 evm.TU.supercontig_64.95 evm.TU.supercontig_65.117 evm.TU.supercontig_66.104 evm.TU.supercontig_66.105 evm.TU.supercontig_66.2 evm.TU.supercontig_66.22 evm.TU.supercontig_66.80 evm.TU.supercontig_67.4 evm.TU.supercontig_67.48
evm.TU.supercontig_67.50 evm.TU.supercontig_67.54 evm.TU.supercontig_677.5 evm.TU.supercontig_681.2 evm.TU.supercontig_69.72 evm.TU.supercontig_69.76 evm.TU.supercontig_7.1 evm.TU.supercontig_7.215 evm.TU.supercontig_7.230 evm.TU.supercontig_7.231 evm.TU.supercontig_7.53 evm.TU.supercontig_7.76 evm.TU.supercontig_70.111 evm.TU.supercontig_70.56 evm.TU.supercontig_70.7 evm.TU.supercontig_70.74 evm.TU.supercontig_70.84 evm.TU.supercontig_70.9 evm.TU.supercontig_706.1 evm.TU.supercontig_71.3 evm.TU.supercontig_72.17 evm.TU.supercontig_72.23 evm.TU.supercontig_72.24 evm.TU.supercontig_73.29 evm.TU.supercontig_74.36
evm.TU.supercontig_75.42 evm.TU.supercontig_75.88 evm.TU.supercontig_75.99 evm.TU.supercontig_760.2 evm.TU.supercontig_77.1 evm.TU.supercontig_77.16 evm.TU.supercontig_77.20 evm.TU.supercontig_77.25 evm.TU.supercontig_77.32 evm.TU.supercontig_77.63 evm.TU.supercontig_77.94 evm.TU.supercontig_776.2 evm.TU.supercontig_778.1 evm.TU.supercontig_79.39 evm.TU.supercontig_79.64 evm.TU.supercontig_8.150 evm.TU.supercontig_8.295 evm.TU.supercontig_8.41 evm.TU.supercontig_8.43 evm.TU.supercontig_8.67 evm.TU.supercontig_8.82 evm.TU.supercontig_8.86 evm.TU.supercontig_80.100 evm.TU.supercontig_80.44 evm.TU.supercontig_80.97
evm.TU.supercontig_80.99 evm.TU.supercontig_800.1 evm.TU.supercontig_81.102 evm.TU.supercontig_81.144 evm.TU.supercontig_81.58 evm.TU.supercontig_81.61 evm.TU.supercontig_81.73 evm.TU.supercontig_81.99 evm.TU.supercontig_810.5 evm.TU.supercontig_82.3 evm.TU.supercontig_82.48 evm.TU.supercontig_82.58 evm.TU.supercontig_83.70 evm.TU.supercontig_83.87 evm.TU.supercontig_84.123 evm.TU.supercontig_84.55 evm.TU.supercontig_84.98 evm.TU.supercontig_85.21 evm.TU.supercontig_85.27 evm.TU.supercontig_85.62 evm.TU.supercontig_852.1 evm.TU.supercontig_86.25 evm.TU.supercontig_86.74 evm.TU.supercontig_86.78 evm.TU.supercontig_862.1
evm.TU.supercontig_87.1 evm.TU.supercontig_87.101 evm.TU.supercontig_87.40 evm.TU.supercontig_87.41 evm.TU.supercontig_88.52 evm.TU.supercontig_88.58 evm.TU.supercontig_886.3 evm.TU.supercontig_89.11 evm.TU.supercontig_89.21 evm.TU.supercontig_89.31 evm.TU.supercontig_89.9 evm.TU.supercontig_9.121 evm.TU.supercontig_9.216 evm.TU.supercontig_9.217 evm.TU.supercontig_9.348 evm.TU.supercontig_9.48 evm.TU.supercontig_9.49 evm.TU.supercontig_9.83 evm.TU.supercontig_9.85 evm.TU.supercontig_91.81 evm.TU.supercontig_92.29 evm.TU.supercontig_94.19 evm.TU.supercontig_94.4 evm.TU.supercontig_94.59 evm.TU.supercontig_941.1
evm.TU.supercontig_943.3 evm.TU.supercontig_95.26 evm.TU.supercontig_954.1 evm.TU.supercontig_96.36 evm.TU.supercontig_96.52 evm.TU.supercontig_969.2 evm.TU.supercontig_97.38 evm.TU.supercontig_97.80 evm.TU.supercontig_989.2 gevm.TU.contig_26343.1 gevm.TU.contig_27001.1 gevm.TU.contig_27553.1 gevm.TU.contig_28202.2 gevm.TU.contig_28770.2 gevm.TU.contig_29666.1 gevm.TU.contig_30279.1 gevm.TU.contig_30793.3 gevm.TU.contig_31481.1 gevm.TU.contig_32101.2 gevm.TU.contig_33129.1 gevm.TU.contig_33436.2 gevm.TU.contig_33510.2 gevm.TU.contig_34091.1 gevm.TU.contig_35581.2 gevm.TU.contig_35984.3
gevm.TU.contig_37061.1 gevm.TU.contig_45082.1 gevm.TU.contig_45082.2
